UDP-alpha-D-glucuronate biosynthesis in Salinisphaera orenii subsp. orenii MK-B5

Class: Nucleotide-sugar biosynthesis. Proteins placed by automatic annotation (unreviewed entries).

Sub-pathway: UDP-alpha-D-glucuronate from UDP-alpha-D-glucose
Step 1 of 1: UDP-glucose 6-dehydrogenase (EC 1.1.1.22). Genes: SAOR_03950 (A0A423PUD9)
  UDP-alpha-D-glucose + 2 NAD(+) + H2O = UDP-alpha-D-glucuronate + 2 NADH + 3 H(+) [RHEA:23596]
